L-phenylalanine biosynthesis in Breznakibacter xylanolyticus

Class: Amino-acid biosynthesis. Proteins placed by automatic annotation (unreviewed entries).

Sub-pathway: phenylpyruvate from prephenate
Step 1 of 1: prephenate dehydratase (EC 4.2.1.51). Genes: LX69_03124 (A0A2W7MZ18)
  prephenate + H(+) = 3-phenylpyruvate + CO2 + H2O [RHEA:21648]
